phaeogem Schizocladia ischiensis: phytate degradation I
Organism: Schizocladia ischiensis
5 reactions and 10 genes.

1. RXN-7250
   D-myo-inositol (1,2,3) trisphosphate + H2O => D-myo-inositol (1,2) bisphosphate + phosphate  (cytosol)
   Genes: (S_ischiensis_contig31_10053_1) or (S_ischiensis_contig64_17237_1) or (S_ischiensis_contig58_15977_1 and S_ischiensis_contig51_14879_1)

2. RXN-7246
   D-myo-inositol (1,2) bisphosphate + H2O => 1D-myo-inositol 2-monophosphate + phosphate  (cytosol)
   Genes: (S_ischiensis_contig31_10053_1) or (S_ischiensis_contig64_17237_1) or (S_ischiensis_contig58_15977_1 and S_ischiensis_contig51_14879_1)

3. RXN-10949 (RXN-7253)
   1D-myo-inositol 2-monophosphate + H2O => myo-inositol + phosphate  (cytosol)
   Genes: (S_ischiensis_contig54_15298_1) or (S_ischiensis_contig11_2175_1) or (S_ischiensis_contig38_11628_1) or (S_ischiensis_contig24_7414_1) or (S_ischiensis_contig20_6105_1)

4. myo-Inositol-hexakisphosphate 3-phosphohydrolase (RXN0-1001)
   H2O + phytate => D-myo-inositol (1,2,4,5,6)-pentakisphosphate + phosphate  (cytosol)
   Genes: S_ischiensis_contig93_20966_1

5. myo-Inositol 1-phosphate phosphahydrolase (RXN0-5408)
   H2O + 1D-myo-inositol 1-monophosphate => myo-inositol + phosphate  (cytosol)
   Genes: (S_ischiensis_contig54_15298_1) or (S_ischiensis_contig11_2175_1) or (S_ischiensis_contig38_11628_1) or (S_ischiensis_contig24_7414_1) or (S_ischiensis_contig20_6105_1)